One subsystem of Gut microbiome atlas model msp_0294, a genome-scale metabolic model of Butyrivibrio sp. CAG:318 (metagenomic species pangenome msp_0294): 8 reactions.
The model file names no subsystems; reactions are grouped by the subsystem or pathway that their identifiers have in BiGG, VMH, KEGG or MetaCyc, so a group may be only a fragment of its pathway.

1. Formate:NAD+ oxidoreductase, EC 1.2.1.2
   NAD + Formate => NADH + CO2  (cytosol)

2. glycine synthase, EC 2.1.2.10
   NAD + Glycine + Tetrahydrofolate <=> NADH + CO2 + NH3 + 5-10-Methylenetetrahydrofolate  (cytosol)

3. 2-Phosphoglycolate phosphohydrolase, EC 3.1.3.18
   H2O + 2-Phosphoglycolate => Phosphate + H+ + Glycolate  (cytosol)

4. (S)-2-Hydroxy-acid:oxygen 2-oxidoreductase, EC 1.1.3.15
   O2 + Glycolate => H2O2 + Glyoxalate  (cytosol)

5. Glycolate:NAD+ oxidoreductase, EC 1.1.1.26, 1.1.1.29
   NADH + Glyoxalate + H+ => NAD + Glycolate  (cytosol)

6. Glycol:NAD+ oxidoreductase, EC 1.1.1.77
   NAD + 1,2-Ethanediol <=> NADH + H+ + Glycolaldehyde  (cytosol)

7. (R)-3-Hydroxybutanoyl-CoA:NADP+ oxidoreductase, EC 1.1.1.36
   NADPH + H+ + Acetoacetyl-CoA => NADP + (R)-3-Hydroxybutanoyl-CoA  (cytosol)

8. L-Glutamate:ferredoxin oxidoreductase (transaminating), EC 1.4.7.1
   2-Oxoglutarate + L-Glutamine + 2 H+ + 2 Reducedferredoxin => 2 L-Glutamate + 2 Oxidizedferredoxin  (cytosol)

Subsystem: Glyoxylate and dicarboxylate metabolism